# Cell cycle organisation > mitosis and meiosis > meiotic recombination > meiotic crossover > class I interference-sensitive crossover pathway > pachytene checkpoint protein (PCH2/CRC1)

Organism: Carica papaya
Source: MapMan bin assignment (PLAZA 5.0)

Genes assigned to this bin (1):
- Cpa.g.sc159.17

Identifier: 13.3.5.5.1.7
Parent bin: Cell cycle organisation > mitosis and meiosis > meiotic recombination > meiotic crossover > class I interference-sensitive crossover pathway
